# Aminoacyl-tRNA biosynthesis - Pulveribacter suum
KEGG pathway melm00970
Organism: Pulveribacter suum (Prokaryotes > Bacteria > Betaproteobacteria > Pulveribacter)
The steps and any description are KEGG's general ones. This genome's genes are matched to them by orthology.
Class: Genetic Information Processing > Translation

Reactions
* L-Tyrosine => L-Tyrosyl-tRNA(Tyr). ATP + L-Tyrosine + tRNA(Tyr) <=> AMP + Diphosphate + L-Tyrosyl-tRNA(Tyr) (R02918, EC 6.1.1.1). Catalysed by tyrosyl-tRNA synthetase: C7H73_14745.
* L-Alanine => L-Alanyl-tRNA. ATP + L-Alanine + tRNA(Ala) <=> AMP + Diphosphate + L-Alanyl-tRNA (R03038, EC 6.1.1.7). Catalysed by alanyl-tRNA synthetase: C7H73_08890.
* L-Arginine => L-Arginyl-tRNA(Arg). ATP + L-Arginine + tRNA(Arg) <=> AMP + Diphosphate + L-Arginyl-tRNA(Arg) (R03646, EC 6.1.1.19). Catalysed by arginyl-tRNA synthetase: C7H73_01420.
* L-Asparaginyl-tRNA(Asn) => L-Aspartyl-tRNA(Asn). L-Asparaginyl-tRNA(Asn) + L-Glutamate + Orthophosphate + ADP <=> L-Aspartyl-tRNA(Asn) + L-Glutamine + ATP + H2O (R04212, EC 6.3.5.6). Catalysed by aspartyl-tRNA(Asn)/glutamyl-tRNA(Gln) amidotransferase subunit A: C7H73_02490, C7H73_00125, C7H73_13590; aspartyl-tRNA(Asn)/glutamyl-tRNA(Gln) amidotransferase subunit B: gatB (C7H73_02485); aspartyl-tRNA(Asn)/glutamyl-tRNA(Gln) amidotransferase subunit C: C7H73_02495.
* L-Cysteine => L-Cysteinyl-tRNA(Cys). ATP + L-Cysteine + tRNA(Cys) <=> AMP + Diphosphate + L-Cysteinyl-tRNA(Cys) (R03650, EC 6.1.1.16). Catalysed by cysteinyl-tRNA synthetase: C7H73_10695.
* L-Glutamine => Glutaminyl-tRNA. ATP + L-Glutamine + tRNA(Gln) <=> AMP + Diphosphate + Glutaminyl-tRNA (R03652, EC 6.1.1.18). Catalysed by glutaminyl-tRNA synthetase: C7H73_10745.
* Glutaminyl-tRNA => L-Glutamyl-tRNA(Gln). Glutaminyl-tRNA + L-Glutamate + Orthophosphate + ADP <=> L-Glutamyl-tRNA(Gln) + L-Glutamine + ATP + H2O (R03905, EC 6.3.5.7). Catalysed by aspartyl-tRNA(Asn)/glutamyl-tRNA(Gln) amidotransferase subunit A: C7H73_02490, C7H73_00125, C7H73_13590; aspartyl-tRNA(Asn)/glutamyl-tRNA(Gln) amidotransferase subunit B: gatB; aspartyl-tRNA(Asn)/glutamyl-tRNA(Gln) amidotransferase subunit C: C7H73_02495.
* Glycine => Glycyl-tRNA(Gly). ATP + Glycine + tRNA(Gly) <=> AMP + Diphosphate + Glycyl-tRNA(Gly) (R03654, EC 6.1.1.14). Catalysed by glycyl-tRNA synthetase alpha chain: glyQ (C7H73_15150); glycyl-tRNA synthetase beta chain: C7H73_15145.
* L-Histidine => L-Histidyl-tRNA(His). ATP + L-Histidine + tRNA(His) <=> AMP + Diphosphate + L-Histidyl-tRNA(His) (R03655, EC 6.1.1.21). Catalysed by histidyl-tRNA synthetase: C7H73_06595.
* L-Isoleucine => L-Isoleucyl-tRNA(Ile). ATP + L-Isoleucine + tRNA(Ile) <=> AMP + Diphosphate + L-Isoleucyl-tRNA(Ile) (R03656, EC 6.1.1.5). Catalysed by isoleucyl-tRNA synthetase: C7H73_05285.
* L-Leucine => L-Leucyl-tRNA. ATP + L-Leucine + tRNA(Leu) <=> AMP + Diphosphate + L-Leucyl-tRNA (R03657, EC 6.1.1.4). Catalysed by leucyl-tRNA synthetase: C7H73_03115.
* L-Lysine => L-Lysyl-tRNA. ATP + L-Lysine + tRNA(Lys) <=> AMP + Diphosphate + L-Lysyl-tRNA (R03658, EC 6.1.1.6). Catalysed by lysyl-tRNA synthetase, class II: lysS (C7H73_05960).
* L-Methionine => L-Methionyl-tRNA. ATP + L-Methionine + tRNA(Met) <=> AMP + Diphosphate + L-Methionyl-tRNA (R03659, EC 6.1.1.10). Catalysed by methionyl-tRNA synthetase: C7H73_12925.
* L-Methionyl-tRNA + 10-Formyltetrahydrofolate <=> Tetrahydrofolate + N-Formylmethionyl-tRNA (R03940, EC 2.1.2.9). Catalysed by methionyl-tRNA formyltransferase: fmt (C7H73_01615).
* L-Phenylalanine => L-Phenylalanyl-tRNA(Phe). ATP + L-Phenylalanine + tRNA(Phe) <=> AMP + Diphosphate + L-Phenylalanyl-tRNA(Phe) (R03660, EC 6.1.1.20). Catalysed by phenylalanyl-tRNA synthetase alpha chain: C7H73_09050; phenylalanyl-tRNA synthetase beta chain: C7H73_09055.
* L-Proline => L-Prolyl-tRNA(Pro). ATP + L-Proline + tRNA(Pro) <=> AMP + Diphosphate + L-Prolyl-tRNA(Pro) (R03661, EC 6.1.1.15). Catalysed by prolyl-tRNA synthetase: C7H73_13795.
* L-Serine => L-Seryl-tRNA(Ser). ATP + L-Serine + tRNA(Ser) <=> AMP + Diphosphate + L-Seryl-tRNA(Ser) (R03662, EC 6.1.1.11). Catalysed by seryl-tRNA synthetase: C7H73_05060.
* L-Threonine => L-Threonyl-tRNA(Thr). ATP + L-Threonine + tRNA(Thr) <=> AMP + Diphosphate + L-Threonyl-tRNA(Thr) (R03663, EC 6.1.1.3). Catalysed by threonyl-tRNA synthetase: C7H73_09030.
* L-Tryptophan => L-Tryptophanyl-tRNA(Trp). ATP + L-Tryptophan + tRNA(Trp) <=> AMP + Diphosphate + L-Tryptophanyl-tRNA(Trp) (R03664, EC 6.1.1.2). Catalysed by tryptophanyl-tRNA synthetase: C7H73_05180.
* L-Valine => L-Valyl-tRNA(Val). ATP + L-Valine + tRNA(Val) <=> AMP + Diphosphate + L-Valyl-tRNA(Val) (R03665, EC 6.1.1.9). Catalysed by valyl-tRNA synthetase: C7H73_12065.
* L-Aspartate => L-Aspartyl-tRNA(Asp). tRNA(Asp) + L-Aspartate + ATP <=> L-Aspartyl-tRNA(Asp) + Diphosphate + AMP (R05577, EC 6.1.1.12). Catalysed by aspartyl-tRNA synthetase: C7H73_13655.
* L-Glutamate => L-Glutamyl-tRNA(Glu). tRNA(Glu) + L-Glutamate + ATP <=> L-Glutamyl-tRNA(Glu) + Diphosphate + AMP (R05578, EC 6.1.1.17). Catalysed by glutamyl-tRNA synthetase: C7H73_07480.
* L-Serine => L-Seryl-tRNA(Sec). ATP + L-Serine + tRNA(Sec) <=> AMP + Diphosphate + L-Seryl-tRNA(Sec) (R08218, EC 6.1.1.11). Catalysed by seryl-tRNA synthetase: C7H73_05060.
* L-Seryl-tRNA(Sec) => L-Selenocysteinyl-tRNA(Sec). L-Seryl-tRNA(Sec) + Selenophosphoric acid <=> L-Selenocysteinyl-tRNA(Sec) + Orthophosphate (R08219, EC 2.9.1.1). Catalysed by L-seryl-tRNA(Ser) seleniumtransferase: C7H73_04980.

Other genes on the map
* C7H73_07485: tRNA-Ala [K14218]
* C7H73_03180: tRNA-Ala [K14218]
* C7H73_07500: tRNA-Ala [K14218]
* C7H73_03835: tRNA-Ala [K14218]
* C7H73_06665: tRNA-Ala [K14218]
* C7H73_02905: tRNA-Arg [K14219]
* C7H73_13420: tRNA-Arg [K14219]
* C7H73_03315: tRNA-Arg [K14219]
* C7H73_04645: tRNA-Arg [K14219]
* C7H73_10520: tRNA-Asn [K14220]
* C7H73_10515: tRNA-Asn [K14220]
* C7H73_07495: tRNA-Asp [K14221]
* C7H73_07510: tRNA-Asp [K14221]
* C7H73_06825: tRNA-Cys [K14222]
* C7H73_13540: tRNA-Gln [K14223]
* C7H73_07505: tRNA-Glu [K14224]
* C7H73_07490: tRNA-Glu [K14224]
* C7H73_08880: tRNA-Gly [K14225]
* C7H73_03205: tRNA-Gly [K14225]
* C7H73_06820: tRNA-Gly [K14225]
* C7H73_06830: tRNA-Gly [K14225]
* C7H73_07665: tRNA-His [K14226]
* C7H73_03175: tRNA-Ile [K14227]
* C7H73_06660: tRNA-Ile [K14227]
* C7H73_03830: tRNA-Ile [K14227]
* C7H73_06795: tRNA-Leu [K14228]
* C7H73_12090: tRNA-Leu [K14228]
* C7H73_11670: tRNA-Leu [K14228]
* C7H73_06835: tRNA-Leu [K14228]
* C7H73_11665: tRNA-Leu [K14228]
* C7H73_13385: tRNA-Leu [K14228]
* C7H73_08350: tRNA-Lys [K14229]
* C7H73_05585: tRNA-Lys [K14229]
* C7H73_00435: tRNA-Met [K14230]
* C7H73_04435: tRNA-Met [K14230]
* C7H73_13485: tRNA-Met [K14230]
* C7H73_03285: tRNA-Phe [K14231]
* C7H73_09070: tRNA-Pro [K14232]
* C7H73_13830: tRNA-Pro [K14232]
* C7H73_08025: tRNA-Pro [K14232]
* C7H73_10665: tRNA-Ser [K14233]
* C7H73_09080: tRNA-Ser [K14233]
* C7H73_05070: tRNA-Ser [K14233]
* C7H73_06315: tRNA-Ser [K14233]
* C7H73_03210: tRNA-Thr [K14234]
* C7H73_08215: tRNA-Thr [K14234]
* C7H73_13915: tRNA-Thr [K14234]
* C7H73_03220: tRNA-Trp [K14235]
* C7H73_03200: tRNA-Tyr [K14236]
* C7H73_07655: tRNA-Val [K14237]
* C7H73_10230: tRNA-Val [K14237]
* C7H73_10225: tRNA-Val [K14237]
* C7H73_09075: tRNA-Val [K14237]
* C7H73_04970: tRNA-Sec [K14238]
